DUMP biosynthesis in Neptunomonas antarctica

Class: Pyrimidine metabolism. Proteins placed by automatic annotation (unreviewed entries).

Sub-pathway: dUMP from dCTP (dUTP route)
Step 1 of 2: dCTP deaminase (EC 3.5.4.13). Genes: dcd (SAMN05421760_105252, A0A1N7M7Y7)
  dCTP + H2O + H(+) = dUTP + NH4(+) [RHEA:22680]
Step 2 of 2: dUTP diphosphatase (EC 3.6.1.23). Genes: dut (SAMN05421760_11724, A0A1N7PNB0)
  dUTP + H2O = dUMP + diphosphate + H(+) [RHEA:10248]
